# Biosynthesis of siderophore group nonribosomal peptides - Burkholderia cepacia DDS 7H-2
KEGG pathway bced01053
Organism: Burkholderia cepacia DDS 7H-2 (Prokaryotes > Bacteria > Betaproteobacteria > Burkholderia)
Projected from a reference pathway through KEGG orthologs, so not all of it need apply to this organism.
Class: Metabolism > Metabolism of terpenoids and polyketides

Reactions
- Chorismate <=> Isochorismate (R01717, EC 5.4.4.2). Catalysed by salicylate biosynthesis isochorismate synthase: DM42_5759.
- Isochorismate => Salicylate. Isochorismate <=> Salicylate + Pyruvate (R06602, EC 4.2.99.21). Catalysed by isochorismate pyruvate lyase: pchB (DM42_5760).

Other genes on the map
- DM42_5762: AMP-binding enzyme family protein [K12238; EC 6.2.1.61]
- DM42_5764: amino acid adenylation domain protein [K12239; EC 6.2.1.69]
- DM42_5765: amino acid adenylation domain protein [K12240; EC 6.2.1.69]
- DM42_5766: thiazolinyl imide reductase family protein [K12241]
